Organism: Physcomitrium patens
Source: MapMan bin assignment (PLAZA 5.0)

Kinase (1):
LOC112292084

Monophosphate glycosylase (1):
LOC112274537

MapMan bin: Nucleotide metabolism > pyrimidines > catabolism > pseudouridine catabolic pathway
Identifier: 6.2.4.7
Parent bin: Nucleotide metabolism > pyrimidines > catabolism
Child terms with annotated genes: Nucleotide metabolism > pyrimidines > catabolism > pseudouridine catabolic pathway > pseudouridine kinase (PUKI) (1); Nucleotide metabolism > pyrimidines > catabolism > pseudouridine catabolic pathway > pseudouridine monophosphate glycosylase (PUMY) (1)
